Propanoate metabolism in Sphingomonas pruni NBRC 15498
Subsystem of EMBL GEMs Sphingomonas pruni NBRC 15498, a genome-scale metabolic model of Sphingomonas pruni NBRC 15498. It holds 3 reactions and 2 genes.
The model file names no subsystems; reactions are grouped by the subsystem or pathway that their identifiers have in BiGG, VMH, KEGG or MetaCyc, so a group may be only a fragment of its pathway.

1. Acetyl-CoA synthase (propionate), EC 6.2.1.17
   ATP + Coenzyme A + Propionate (n-C3:0) -> AMP + Propanoyl-CoA + Diphosphate  (cytosol)
   Genes: WP_066583895.1

2. Propionyl-CoA carboxylase, EC 6.4.1.3
   ATP + Bicarbonate + Propanoyl-CoA -> ADP + H+ + (S)-Methylmalonyl-CoA + Phosphate  (cytosol)
   Genes: WP_066592860.1

3. (S)-Methylmalonate semialdehyde:NAD+ oxidoreductase (CoA-propanoylating), EC 1.2.1.27
   Coenzyme A + Nicotinamide adenine dinucleotide + (S)-Methylmalonate semialdehyde -> CO2 + Nicotinamide adenine dinucleotide - reduced + Propanoyl-CoA  (cytosol)

Genes: WP_066583895.1, WP_066592860.1